# Pantothenate and CoA biosynthesis - Thermoanaerobacter italicus
KEGG pathway tit00770
Organism: Thermoanaerobacter italicus (Prokaryotes > Bacteria > Clostridia > Thermoanaerobacter)
The steps and any description are KEGG's general ones. This genome's genes are matched to them by orthology.
Class: Metabolism > Metabolism of cofactors and vitamins

Coenzyme A biosynthesis, pantothenate => CoA (module M00120, complete in this genome):
1. Pantothenate => D-4'-Phosphopantothenate. ATP + Pantothenate <=> ADP + D-4'-Phosphopantothenate (R03018, EC 2.7.1.33). Catalysed by type III pantothenate kinase: Thit_2049.
2. D-4'-Phosphopantothenate => (R)-4'-Phosphopantothenoyl-L-cysteine. CTP + D-4'-Phosphopantothenate + L-Cysteine <=> CMP + Diphosphate + (R)-4'-Phosphopantothenoyl-L-cysteine (R04231, EC 6.3.2.5). Catalysed by phosphopantothenoylcysteine decarboxylase / phosphopantothenate---cysteine ligase: Thit_1316.
3. (R)-4'-Phosphopantothenoyl-L-cysteine => Pantetheine 4'-phosphate. (R)-4'-Phosphopantothenoyl-L-cysteine <=> Pantetheine 4'-phosphate + CO2 (R03269, EC 4.1.1.36). Catalysed by phosphopantothenoylcysteine decarboxylase / phosphopantothenate---cysteine ligase: Thit_1316.
4. Pantetheine 4'-phosphate <=> Dephospho-CoA. ATP + Pantetheine 4'-phosphate <=> Diphosphate + Dephospho-CoA (R03035, EC 2.7.7.3). Catalysed by pantetheine-phosphate adenylyltransferase: Thit_1293.
5. Dephospho-CoA => CoA. ATP + Dephospho-CoA <=> ADP + CoA (R00130, EC 2.7.1.24). Catalysed by dephospho-CoA kinase: Thit_0812.

Pantothenate biosynthesis, valine/L-aspartate => pantothenate (module M00119, partly present):
1. L-Valine <=> 3-Methyl-2-oxobutanoic acid. L-Valine + 2-Oxoglutarate <=> 3-Methyl-2-oxobutanoic acid + L-Glutamate (R01214, EC 2.6.1.42). Catalysed by branched-chain amino acid aminotransferase: Thit_0872.
2. 3-Methyl-2-oxobutanoic acid => 2-Dehydropantoate. 5,10-Methylenetetrahydrofolate + 3-Methyl-2-oxobutanoic acid + H2O <=> Tetrahydrofolate + 2-Dehydropantoate (R01226, EC 2.1.2.11). Catalysed by 3-methyl-2-oxobutanoate hydroxymethyltransferase: Thit_0447.
3. 2-Dehydropantoate <=> (R)-Pantoate. Reaction R02472. No gene is listed for this step.
4. New starting compound: L-Aspartate => beta-Alanine. L-Aspartate <=> beta-Alanine + CO2 (R00489, EC 4.1.1.11). Catalysed by aspartate 1-decarboxylase: Thit_0445.
5. (R)-Pantoate + beta-Alanine => Pantothenate. ATP + (R)-Pantoate + beta-Alanine <=> AMP + Diphosphate + Pantothenate (R02473, EC 6.3.2.1). Catalysed by pantoate--beta-alanine ligase: Thit_0446.

Further reactions:
* CoA + Apo-[acyl-carrier protein] => Acyl-carrier protein + Adenosine 3',5'-bisphosphate. CoA + Apo-[acyl-carrier protein] <=> Adenosine 3',5'-bisphosphate + Acyl-carrier protein (R01625, EC 2.7.8.7). Catalysed by holo-[acyl-carrier protein] synthase: Thit_1859.
* Pyruvate => (S)-2-Acetolactate. (S)-2-Acetolactate + CO2 <=> 2 Pyruvate (R00226, EC 2.2.1.6). Catalysed by acetolactate synthase I/II/III large subunit: Thit_0020; acetolactate synthase I/III small subunit: Thit_0013.
* (S)-2-Acetolactate => (R)-2,3-Dihydroxy-3-methylbutanoate. (R)-2,3-Dihydroxy-3-methylbutanoate + NADP+ <=> (S)-2-Acetolactate + NADPH + H+ (R04439, EC 1.1.1.86). Catalysed by ketol-acid reductoisomerase: Thit_0014.
* (R)-2,3-Dihydroxy-3-methylbutanoate => 3-Methyl-2-oxobutanoic acid. (R)-2,3-Dihydroxy-3-methylbutanoate <=> 3-Methyl-2-oxobutanoic acid + H2O (R04441, EC 4.2.1.9). Catalysed by dihydroxy-acid dehydratase: Thit_0019.
* Pantetheine => Pantetheine 4'-phosphate. ATP + Pantetheine <=> ADP + Pantetheine 4'-phosphate (R02971, EC 2.7.1.33). Catalysed by type III pantothenate kinase: Thit_2049.
* N-((R)-Pantothenoyl)-L-cysteine => (R)-4'-Phosphopantothenoyl-L-cysteine. ATP + N-((R)-Pantothenoyl)-L-cysteine <=> ADP + (R)-4'-Phosphopantothenoyl-L-cysteine (R04391, EC 2.7.1.33). Catalysed by type III pantothenate kinase: Thit_2049.

Modules complete in this genome:
* Valine/isoleucine biosynthesis, pyruvate => valine / 2-oxobutanoate => isoleucine (M00019)
* Coenzyme A biosynthesis, pantothenate => CoA (M00120)
